A KEGG organism pathway
Organism: Shewanella frigidimarina (Prokaryotes > Bacteria > other Gammaproteobacteria > Shewanella)
Projected from a reference pathway through KEGG orthologs, so not all of it need apply to this organism.

[Genes]
Sfri_0141: DNA-directed RNA polymerase, beta subunit [K03043; EC 2.7.7.6]
Sfri_0142: DNA-directed RNA polymerase, beta' subunit [K03046; EC 2.7.7.6]
Sfri_0173: DNA-directed RNA polymerase, alpha subunit [K03040; EC 2.7.7.6]
Sfri_0364: DNA-directed RNA polymerase, omega subunit [K03060; EC 2.7.7.6]

This pathway is RNA polymerase - Shewanella frigidimarina.
KEGG pathway sfr03020
Class: Genetic Information Processing > Transcription
